# Protein biosynthesis > organelle machinery > plastidial ribosome > small ribosomal subunit proteome > component psRPS11

Organism: Amborella trichopoda
Source: MapMan bin assignment (PLAZA 5.0)

Genes assigned to this bin (2):
- ATR0306G003
- ATR0524G001

Identifier: 17.7.2.2.11
Parent bin: Protein biosynthesis > organelle machinery > plastidial ribosome > small ribosomal subunit proteome
